Organism: Acidithiobacillus ferrooxidans. Proteins placed by automatic annotation (unreviewed entries).

Sub-pathway: AMP from ADP
Step 1 of 1: adenylate kinase (EC 2.7.4.3). Genes: adk (A4H96_04130, A0A179BMD0), adk (DN052_06475, A0A2W1KLB9)
  AMP + ATP = 2 ADP [RHEA:12973]

Pathway: AMP biosynthesis via salvage pathway (purine metabolism) in Acidithiobacillus ferrooxidans.
